Heme O biosynthesis in Streptomyces echinatus

Class: Porphyrin-containing compound metabolism. Proteins placed by automatic annotation (unreviewed entries).

Sub-pathway: heme O from protoheme
Step 1 of 1: heme o synthase (EC 2.5.1.141). Genes: ctaB (FHS34_006768, A0A7W9UU25)
  heme b + (2E,6E)-farnesyl diphosphate + H2O = Fe(II)-heme o + diphosphate [RHEA:28070]
